L-ornithine biosynthesis I

Organism: Lactococcus lactis 1064-C11
Source: Lactococcus_lactis_1064_C11_PGDB PathoLogic 1.0 (computationally predicted pathway/genome database)

Reaction steps:
1. L-glutamate + acetyl-CoA => H+ + N-acetyl-L-glutamate + coenzyme A (EC 2.3.1.1; N-ACETYLTRANSFER-RXN)
   enzyme: Arginine biosynthesis bifunctional protein ArgJ, encoded by argJ (PPHIGDPK_02002)
2. N-acetyl-L-glutamate + ATP => N-acetylglutamyl-phosphate + ADP (EC 2.7.2.8; ACETYLGLUTKIN-RXN)
   enzyme: Acetylglutamate kinase, encoded by argB (PPHIGDPK_02000)
3. H+ + N-acetylglutamyl-phosphate + NADPH => N-acetyl-L-glutamate 5-semialdehyde + NADP+ + phosphate (EC 1.2.1.38; N-ACETYLGLUTPREDUCT-RXN)
   enzyme: N-acetyl-gamma-glutamyl-phosphate reductase, encoded by argC (PPHIGDPK_02003)
4. L-glutamate + N-acetyl-L-glutamate 5-semialdehyde <=> N-acetyl-L-ornithine + 2-oxoglutarate (EC 2.6.1.11; ACETYLORNTRANSAM-RXN)
   enzyme: Acetylornithine aminotransferase, encoded by argD (PPHIGDPK_02001)
5. N-acetyl-L-ornithine + H2O => L-ornithine + acetate (EC 3.5.1.16; ACETYLORNDEACET-RXN)
   enzyme: Acetylornithine deacetylase, encoded by argE (PPHIGDPK_00696)

Genes (5): argJ, argB, argC, argD, argE

Identifier: GLUTORN-PWY
Pathway class: L-Ornithine Biosynthesis
Part of: L-arginine biosynthesis I (via L-ornithine)
Linked pathways: L-ornithine -> L-arginine biosynthesis I (via L-ornithine)
Evidence: computational
